Pathway: Toll-like receptor signaling pathway - Scyliorhinus canicula (smaller spotted catshark)
KEGG pathway scau04620
Organism: Scyliorhinus canicula (smaller spotted catshark) (Eukaryotes > Animals > other Vertebrates > Cartilaginous fishes)
Derived from the reference map by orthology, which does not show that the pathway is active here.
Class: Organismal Systems > Immune system

Interactions and regulation (reference wiring, genes placed by orthology):
  Key: -> activation, -| inhibition, => induced expression, =| repressed expression, --- binding, -+- dissociation, ..> indirect effect, -/- lost interaction, ... state change.
  119963231 [TLR2]/119963232 [TLR2]/119964722 [TLR2] -> 119956345 [RAC1] group (119956345 [RAC1], 119956346 [RAC1], 119973807 [RAC1], 119978625 [RAC1]); the complex of myd88 + tollip + tirap
  119956345 [RAC1] group -> pik3cb/pik3cd/pik3r3b
  pik3cb/pik3cd/pik3r3b -> akt1/akt3a/119958024 [AKT] (indirect effect)
  akt1/akt3a/119958024 [AKT] -> nfkb1 (indirect effect)
  nfkb1 => il1b; 119965624 [IL6]; il12a/119964256 [IL12B]; 119963740 [IL8]; 119970993 [CCL5]
  119962987 [TLR6] --- 119963231 [TLR2]/119963232 [TLR2]/119964722 [TLR2]
  myd88 -> fadd; irak4
  fadd -> 119959829 [CASP8]
  irak4 -> traf6
  traf6 -> map3k7
  map3k7 -> ikbkb; map2k6/119979121 [MAP2K3]; map2k4a (phosphorylation)
  ikbkb phosphorylates nfkbiab/119957934 [NFKBIA]
  nfkbiab/119957934 [NFKBIA] -| nfkb1
  map2k4a phosphorylates mapk8a/mapk10/119965253 [JNK]
  mapk8a/mapk10/119965253 [JNK] phosphorylates jun/119979446 [FOS]
  jun/119979446 [FOS] => il1b; 119965624 [IL6]; il12a/119964256 [IL12B]; 119963740 [IL8]; 119970993 [CCL5]
  map2k6/119979121 [MAP2K3] phosphorylates mapk11 group (mapk11, 119973410 [P38], zgc:171775, 119978379 [P38], 119978987 [P38])
  mapk11 group -> jun/119979446 [FOS]
  the complex of myd88 + tirap -> traf6
  tab1 --- tab2; map3k7
  the complex of ikbkb + chuk -> nfkb1
  ripk1l -| traf6
  map3k8 -| nfkb1
  map3k8 phosphorylates map2k1/map2k2a
  map2k1/map2k2a phosphorylates mapk1
  mapk1 -> jun/119979446 [FOS]
  tlr3 -> ticam1
  ticam1 -> traf3/119957973 [TRAF3]; the complex of traf6 + ripk1l
  the complex of traf6 + ripk1l -> map3k7
  traf3/119957973 [TRAF3] -> 119955005 [TBK1]/119978681 [TBK1]
  119955005 [TBK1]/119978681 [TBK1] -> irf7; irf3 (phosphorylation)
  irf7 => 119953884 [IFNA] group (119953884 [IFNA], 119953983 [IFNA], 119953986 [IFNA], 119953993 [IFNA], 119954000 [IFNA], 119954002 [IFNA], 119954003 [IFNA], 119954005 [IFNA])
  tlr9/119969192 [TLR7]/119969193 [TLR8] --- myd88
  irak4 --- traf6
  traf6 -> irf7 (phosphorylation)
  chuk phosphorylates irf7
  jak1 -> the complex of 119958122 [STAT2] + 119961798 [STAT1]
  tyk2 -> the complex of 119958122 [STAT2] + 119961798 [STAT1]

Genes:
  pik3cb (119976073): phosphatidylinositol-4,5-bisphosphate 3-kinase catalytic subunit alpha/beta/delta [K00922; EC 2.7.1.153]
  pik3cd (119979309): phosphatidylinositol-4,5-bisphosphate 3-kinase catalytic subunit alpha/beta/delta [K00922; EC 2.7.1.153]
  fadd (119971990): FAS-associated death domain protein [K02373]
  nfkb1 (119963568): nuclear factor NF-kappa-B p105 subunit [K02580]
  pik3r3b (119964550): phosphoinositide-3-kinase regulatory subunit alpha/beta/delta [K02649]
  ripk1l (119965810): (RefSeq) receptor-interacting serine/threonine-protein kinase 1 isoform X1 [K02861; EC 2.7.11.1]
  traf3 (119953255): TNF receptor-associated factor 3 [K03174]
  119957973: TNF receptor-associated factor 3 [K03174]
  traf6 (119971622): TNF receptor-associated factor 6 [K03175; EC 2.3.2.27]
  map2k1 (119974406): (RefSeq) dual specificity mitogen-activated protein kinase kinase 1 [K04368; EC 2.7.12.2]
  map2k2a (119953698): dual specificity mitogen-activated protein kinase kinase 2 isoform X1 [K04369; EC 2.7.12.2]
  mapk1 (119963834): (RefSeq) mitogen-activated protein kinase 1 [K04371; EC 2.7.11.24]
  119979446: proto-oncogene protein c-fos [K04379]
  119956345: ras-related C3 botulinum toxin substrate 1-like [K04392]
  119956346: ras-related C3 botulinum toxin substrate 1-like [K04392]
  119973807: ras-related C3 botulinum toxin substrate 1-like [K04392]
  119978625: ras-related C3 botulinum toxin substrate 1 [K04392]
  119959829: caspase 8 [K04398; EC 3.4.22.61]
  tab1 (119956375): TAK1-binding protein 1 [K04403]
  tab2 (119970522): TAK1-binding protein 2 [K04404]
  map3k8 (119966480): (RefSeq) mitogen-activated protein kinase kinase kinase 8 [K04415; EC 2.7.11.25]
  map3k7 (119967272): (RefSeq) mitogen-activated protein kinase kinase kinase 7 isoform X1 [K04427; EC 2.7.11.25]
  map2k4a (119953669): (RefSeq) dual specificity mitogen-activated protein kinase kinase 4a isoform X1 [K04430; EC 2.7.12.2]
  119979121: dual specificity mitogen-activated protein kinase kinase 3-like isoform X1 [K04432; EC 2.7.12.2]
  map2k6 (119953297): (RefSeq) dual specificity mitogen-activated protein kinase kinase 6 [K04433; EC 2.7.12.2]
  mapk8a (119956050): mitogen-activated protein kinase 8 isoform X1 [K04440; EC 2.7.11.24]
  mapk10 (119963123): (RefSeq) mitogen-activated protein kinase 10 isoform X1 [K04440; EC 2.7.11.24]
  119965253: mitogen-activated protein kinase 9 [K04440; EC 2.7.11.24]
  mapk11 (119973409): (RefSeq) mitogen-activated protein kinase 11 isoform X1 [K04441; EC 2.7.11.24]
  119973410: mitogen-activated protein kinase 12-like [K04441; EC 2.7.11.24]
  zgc:171775 (119973891): (RefSeq) STKc_p38 domain-containing protein [K04441; EC 2.7.11.24]
  119978379: mitogen-activated protein kinase 13-like isoform X1 [K04441; EC 2.7.11.24]
  119978987: mitogen-activated protein kinase 14 isoform X1 [K04441; EC 2.7.11.24]
  jun (119964624): transcription factor AP-1 [K04448]
  akt1 (119953622): (RefSeq) RAC-alpha serine/threonine-protein kinase isoform X1 [K04456; EC 2.7.11.1]
  119958024: RAC-beta serine/threonine-protein kinase [K04456; EC 2.7.11.1]
  akt3a (119975499): (RefSeq) RAC-gamma serine/threonine-protein kinase isoform X1 [K04456; EC 2.7.11.1]
  chuk (119956019): (RefSeq) inhibitor of nuclear factor kappa-B kinase subunit alpha [K04467; EC 2.7.11.10]
  il1b (119957526): interleukin 1 beta [K04519]
  myd88 (119972324): myeloid differentiation primary response protein MyD88 [K04729]
  irak4 (119954852): interleukin-1 receptor-associated kinase 4-like [K04733; EC 2.7.11.1]
  nfkbiab (119954910): NF-kappa-B inhibitor alpha [K04734]
  119957934: NF-kappa-B inhibitor alpha [K04734]
  tlr3 (119970658): toll-like receptor 3 [K05401]
  tollip (119971907): (RefSeq) toll-interacting protein isoform X1 [K05402]
  tirap (119954059): toll-interleukin 1 receptor (TIR) domain-containing adaptor protein [K05403]
  119969192: toll-like receptor 7 [K05404]
  tlr9 (119973831): toll-like receptor 7 [K05404]
  119965624: interleukin-6-like [K05405]
  il12a (119975628): interleukin 12A [K05406]
  119955005: LOW QUALITY PROTEIN: serine/threonine-protein kinase TBK1-like [K05410; EC 2.7.11.10]
  119978681: serine/threonine-protein kinase TBK1-like [K05410; EC 2.7.11.10]
  irf3 (119956274): interferon regulatory factor 3 [K05411]
  119953884: interferon alpha-F-like [K05414]
  119953983: interferon alpha-F-like [K05414]
  119953986: interferon alpha-F-like [K05414]
  119953993: interferon alpha-F-like [K05414]
  119954000: interferon beta-like [K05414]
  119954002: interferon alpha-F-like [K05414]
  119954003: interferon alpha-F-like [K05414]
  119954005: interferon beta-like [K05414]
  119964256: interleukin 12B [K05425]
  ticam1 (119953403): toll-like receptor adapter molecule 1 [K05842]
  ikbkb (119957358): (RefSeq) LOW QUALITY PROTEIN: inhibitor of nuclear factor kappa-B kinase subunit beta [K07209; EC 2.7.11.10]
  irf7 (119971822): interferon regulatory factor 7 [K09447]
  119963740: interleukin-8-like [K10030]
  119963231: toll-like receptor 2 [K10159]
  119963232: toll-like receptor 2 [K10159]
  119964722: toll-like receptor 2 [K10159]
  119962987: toll-like receptor 6 [K10169]
  119969193: toll-like receptor 8 [K10170]
  jak1 (119964679): (RefSeq) tyrosine-protein kinase JAK1 isoform X1 [K11217; EC 2.7.10.2]
  tyk2 (119957077): (RefSeq) non-receptor tyrosine-protein kinase TYK2 isoform X1 [K11219; EC 2.7.10.2]
  119961798: signal transducer and activator of transcription 1 [K11220]
  119958122: signal transducer and activator of transcription 2 [K11221]
  119970993: C-C motif chemokine 5 [K12499]
